Organism: Asparagus officinalis
Source: MapMan bin assignment (PLAZA 5.0)

Component (1):
evm.TU.AsparagusV1_02.229.V1.1

Component MCM9 (1):
evm.TU.AsparagusV1_03.366.V1.1

MapMan bin: Cell cycle organisation > DNA replication > initiation > MCM8-9 auxiliary complex
Identifier: 13.2.2.2
Parent bin: Cell cycle organisation > DNA replication > initiation
Child terms with annotated genes: Cell cycle organisation > DNA replication > initiation > MCM8-9 auxiliary complex > component MCM8 (1); Cell cycle organisation > DNA replication > initiation > MCM8-9 auxiliary complex > component MCM9 (1)
